Organism: Selaginella moellendorffii
Source: MapMan bin assignment (PLAZA 5.0)

Component (2):
SMO164G0031, SMO118G0136

Component ERdj3a (1):
SMO165G0006

Component (2):
SMO304G0007, SMO340G0294

MapMan bin: Protein homeostasis > protein quality control > ER Quality Control (ERQC) machinery > BiP chaperone system > ERdj3B-BiP-SDF2 chaperone complex
Identifier: 19.1.1.2.1
Parent bin: Protein homeostasis > protein quality control > ER Quality Control (ERQC) machinery > BiP chaperone system
Child terms with annotated genes: Protein homeostasis > protein quality control > ER Quality Control (ERQC) machinery > BiP chaperone system > ERdj3B-BiP-SDF2 chaperone complex > chaperone component BiP (2); Protein homeostasis > protein quality control > ER Quality Control (ERQC) machinery > BiP chaperone system > ERdj3B-BiP-SDF2 chaperone complex > co-chaperone component ERdj3a (1); Protein homeostasis > protein quality control > ER Quality Control (ERQC) machinery > BiP chaperone system > ERdj3B-BiP-SDF2 chaperone complex > component SDF2 (2)
